Terpenoid backbone biosynthesis in Homo sapiens
Subsystem of ecHepG2 (ecModels, ecHepG2), a genome-scale metabolic model of Homo sapiens. It holds 20 reactions and 13 genes.

reaction | equation | compartment | EC | gene rule | PMID
(No1) | acetoacetyl-CoA [mitochondria] + acetyl-CoA [mitochondria] + H2O [mitochondria] + 0.0066613 prot_Q01581 [extracellular] => CoA [mitochondria] + HMG-CoA [mitochondria] | several | - | HMGCS1 | -
(arm) | farnesyl-PP + 7 isopentenyl-pPP => pmet_HMR_6901 | cytosol | - | PDSS1 or PDSS2 | -
(No1) | pmet_HMR_6901 [cytosol] + 2.4155e-05 prot_Q5T2R2 [extracellular] => all-trans-decaprenyl-diphosphate [cytosol] + 7 PPi [cytosol] | several | - | PDSS1 | -
(No2) | pmet_HMR_6901 [cytosol] + 2.4155e-05 prot_Q86YH6 [extracellular] => all-trans-decaprenyl-diphosphate [cytosol] + 7 PPi [cytosol] | several | - | PDSS2 | -
(No1) | 4-hydroxybenzoate [mitochondria] + all-trans-decaprenyl-diphosphate [mitochondria] + 0.036619 prot_Q96H96 [extracellular] => 3-decaprenyl-4-hydroxybenzoate [mitochondria] + PPi [mitochondria] | several | - | COQ2 | -
(No1) | 3-decaprenyl-4-hydroxybenzoate [mitochondria] + H+ [mitochondria] + NADPH [mitochondria] + O2 [mitochondria] + 1.177e-05 prot_Q9Y2Z9 [extracellular] => 3,4-dihydroxy-5-all-trans-decaprenylbenzoate [mitochondria] + H2O [mitochondria] + NADP+ [mitochondria] | several | - | COQ6 | -
(No1) | 3,4-dihydroxy-5-all-trans-decaprenylbenzoate [mitochondria] + SAM [mitochondria] + 3.1566e-06 prot_Q9NZJ6 [extracellular] => 3-methoxy-4-hydroxy-5-all-trans-decaprenylbenzoate [mitochondria] + SAH [mitochondria] | several | - | COQ3 | -
HMR_6906 | 3-methoxy-4-hydroxy-5-all-trans-decaprenylbenzoate => 2-methoxy-6-(all-trans-decaprenyl)phenol + CO2 | mitochondria | 4.1.1.- | - | -
(No1) | 2-methoxy-6-(all-trans-decaprenyl)phenol [mitochondria] + 3 H+ [mitochondria] + NADPH [mitochondria] + O2 [mitochondria] + 1.177e-05 prot_Q9Y2Z9 [extracellular] => 2-methoxy-6-all trans-decaprenyl-2-methoxy-1,4-benzoquinol [mitochondria] + H2O [mitochondria] + NADP+ [mitochondria] | several | - | COQ6 | -
(No1) | 2-methoxy-6-all trans-decaprenyl-2-methoxy-1,4-benzoquinol [mitochondria] + SAM [mitochondria] + 3.1566e-06 prot_Q5HYK3 [extracellular] => 6-methoxy-3-methyl-2-all-trans-decaprenyl-1,4-benzoquinol [mitochondria] + SAH [mitochondria] | several | - | COQ5 | -
(No1) | 6-methoxy-3-methyl-2-all-trans-decaprenyl-1,4-benzoquinol [mitochondria] + H+ [mitochondria] + NADPH [mitochondria] + O2 [mitochondria] + 1.177e-05 prot_Q99807 [extracellular] => 3-demethylubiquinol-10 [mitochondria] + H2O [mitochondria] + NADP+ [mitochondria] | several | - | COQ7 | -
(No1) | 3-demethylubiquinol-10 [mitochondria] + SAM [mitochondria] + 3.1566e-06 prot_Q9NZJ6 [extracellular] => 2 H+ [mitochondria] + SAH [mitochondria] + ubiquinol [mitochondria] | several | - | COQ3 | -
HMR_7165 | cysteine => L-cysteine + H2O | cytosol | - | - | -
(arm) | L-cysteine + farnesyl-PP => pmet_HMR_7166 | cytosol | - | CHURC1-FNTB or FNTA or FNTB | -
(No1) | pmet_HMR_7166 [cytosol] + 0.00042088 prot_P49354 [extracellular] => PPi [cytosol] + S-farnesyl-protein [cytosol] | several | - | FNTA | -
HMR_7167 | H2O + S-farnesyl-protein => S-farnesyl-L-cysteine | cytosol | 3.4.22.- | - | -
(No1) | S-farnesyl-L-cysteine [cytosol] + SAM [cytosol] + 0.00022222 prot_O60725 [extracellular] => S-farnesyl-L-cysteine-methyl ester [cytosol] + SAH [cytosol] | several | - | ICMT | -
HMR_7169 | S-farnesyl-L-cysteine-methyl ester + H2O => farnesylcysteine | cytosol | - | - | -
(No1) | farnesylcysteine [cytosol] + H2O [cytosol] + O2 [cytosol] + 2.0886 prot_Q9UHG3 [extracellular] => 2-trans,6-trans-farnesal [cytosol] + cysteine [cytosol] + H2O2 [cytosol] | several | - | PCYOX1 | -
(No2) | pmet_HMR_7166 [cytosol] + 0.00042088 prot_P49356 [extracellular] => PPi [cytosol] + S-farnesyl-protein [cytosol] | several | - | FNTB | -

Genes: HMGCS1, PDSS1, PDSS2, COQ2, COQ6, COQ3, COQ5, COQ7, CHURC1-FNTB, FNTA, FNTB, ICMT, PCYOX1